A KEGG organism pathway
Organism: Rhopalosiphum maidis (corn leaf aphid) (Eukaryotes > Animals > Insects > other Insecta)
Genes are placed on KEGG's reference pathway by orthology. The organism may not use every step.

Reactions:
  Phenylpyruvate <=> L-Phenylalanine. L-Phenylalanine + 2-Oxoglutarate <=> Phenylpyruvate + L-Glutamate (R00694, EC 2.6.1.1). Catalysed by aspartate aminotransferase, cytoplasmic: Got1 (113551443), 113553543, 113553943; aspartate aminotransferase, mitochondrial: Got2 (113559132).
  Phenylpyruvate <=> 2-Hydroxy-3-phenylpropenoate (R01378, EC 5.3.2.1). Catalysed by phenylpyruvate tautomerase: 113554219, 113552179, 113560834, 113549713, 113551009, 113553129.
  L-Phenylalanine => Phenethylamine. L-Phenylalanine <=> Phenethylamine + CO2 (R00699, EC 4.1.1.28). Catalysed by aromatic-L-amino-acid/L-tryptophan decarboxylase: 113553756, 113555573.
  L-Phenylalanine => L-Tyrosine. Tetrahydrobiopterin + L-Phenylalanine + Oxygen <=> Dihydrobiopterin + L-Tyrosine + H2O (R01795, EC 1.14.16.1). Catalysed by phenylalanine-4-hydroxylase: 113555257.

This pathway is Phenylalanine metabolism - Rhopalosiphum maidis (corn leaf aphid).
KEGG pathway rmd00360
Class: Metabolism > Amino acid metabolism
